Pathway: Polyketide sugar unit biosynthesis - Salisediminibacterium beveridgei
KEGG pathway bbev00523
Organism: Salisediminibacterium beveridgei (Prokaryotes > Bacteria > Bacilli > Salisediminibacterium)
The steps and any description are KEGG's general ones. This genome's genes are matched to them by orthology.
Class: Metabolism > Metabolism of terpenoids and polyketides

[dTDP-L-Rha biosynthesis, Glc-1P => dTDP-L-Rha (module M00793, partly present)]
1. D-Glucose 1-phosphate => dTDP-glucose. dTTP + D-Glucose 1-phosphate <=> Diphosphate + dTDP-glucose (R02328, EC 2.7.7.24). Catalysed by glucose-1-phosphate thymidylyltransferase: rmlA (BBEV_0271).
2. dTDP-glucose => dTDP-4-oxo-6-deoxy-D-glucose. dTDP-glucose <=> dTDP-4-oxo-6-deoxy-D-glucose + H2O (R06513, EC 4.2.1.46). Catalysed by dTDP-glucose 4,6-dehydratase: rfbB (BBEV_0272).
3. dTDP-4-oxo-6-deoxy-D-glucose => dTDP-4-dehydro-beta-L-rhamnose. Reaction R06514. No gene is listed for this step.
4. dTDP-4-dehydro-beta-L-rhamnose => dTDP-L-rhamnose. Reaction R02777. No gene is listed for this step.
